Biosynthesis of siderophore group nonribosomal peptides - Mycolicibacterium crocinum
KEGG pathway mcro01053
Organism: Mycolicibacterium crocinum (Prokaryotes > Bacteria > Actinomycetota > Mycolicibacterium)
Derived from the reference map by orthology, which does not show that the pathway is active here.
Class: Metabolism > Metabolism of terpenoids and polyketides

[Reactions]
* Chorismate <=> Isochorismate (R01717, EC 5.4.4.2). Catalysed by isochorismate synthase: MI149_08715.
* Isochorismate => Salicylate. Isochorismate <=> Salicylate + Pyruvate (R06602, EC 4.2.99.21). Catalysed by salicylate synthetase: MI149_02500.

[Other genes on the map]
* MI149_02505: AMP-binding protein [K04787; EC 6.3.2.-]
* MI149_02510: amino acid adenylation domain-containing protein [K04788]
* MI149_02515: amino acid adenylation domain-containing protein [K04789]
* MI149_02520: amino acid adenylation domain-containing protein [K04792]
* mbtG (MI149_02525): NADPH-dependent L-lysine N(6)-monooxygenase MbtG [K04793]

[Compounds on the reference map, across all species]
Citrate; 2,3-Dihydroxybenzoate; 3,4-Dihydroxybenzoate; Chorismate; Spermidine; Salicylate; Isochorismate; 3-Dehydroshikimate; (2S,3S)-2,3-Dihydro-2,3-dihydroxybenzoate; Enterochelin; Vibriobactin; Pyochelin; Yersiniabactin; Mycobactin S; Corynebactin; Myxochelin A; Myxochelin B; 3,4-Dihydroxybenzoyl-[aryl-carrier protein]; (3,4-Dihydroxybenzoyl)adenylate; N-Citryl-spermidine; N1-(3,4-Dihydroxybenzoyl)-N8-citryl spermidine; N8,N'8-Citryl-bis(spermidine); N1-(3,4-Dihydroxybenzoyl)-N8,N'8-citryl-bis(spermidine); Petrobactin

[Related pathways]
* Phenylalanine, tyrosine and tryptophan biosynthesis
